Organism: Microbulbifer agarilyticus. Proteins placed by automatic annotation (unreviewed entries).

Sub-pathway: 3-deoxy-D-manno-octulosonate from D-ribulose 5-phosphate
Step 2 of 3: 3-deoxy-8-phosphooctulonate synthase (EC 2.5.1.55). Genes: kdsA (Mag101_05435, A0A1Q2M334)
  D-arabinose 5-phosphate + phosphoenolpyruvate + H2O = 3-deoxy-alpha-D-manno-2-octulosonate-8-phosphate + phosphate [RHEA:14053]

Pathway: 3-deoxy-D-manno-octulosonate biosynthesis (carbohydrate biosynthesis) in Microbulbifer agarilyticus.
